Regulon: Zpz_sc01918.1.g00050.1.am.mk targets (part 9 of 17)
Species: Zoysia pacifica
Database: PlantRegMap

Genes with the motif in their promoter, continued:
Zpz_sc00077.1.g00390.1.am.mkhc Zpz_sc01338.1.g00030.1.sm.mkhc Zpz_sc01850.1.g00170.1.am.mk Zpz_sc00143.1.g00290.1.sm.mkhc Zpz_sc04217.1.g00010.1.am.mk Zpz_sc00917.1.g00080.1.am.mk Zpz_sc01292.1.g00150.1.am.mk Zpz_sc02479.1.g00090.1.am.mk Zpz_sc00687.1.g00340.1.sm.mk Zpz_sc03582.1.g00090.1.am.mk Zpz_sc01276.1.g00010.1.am.mk Zpz_sc00996.1.g00050.1.sm.mkhc Zpz_sc00060.1.g00220.1.am.mk Zpz_sc00058.1.g00200.1.sm.mk Zpz_sc00607.1.g00070.1.sm.mk Zpz_sc00609.1.g00050.1.sm.mkhc Zpz_sc01827.1.g00100.1.am.mk Zpz_sc00389.1.g00410.1.sm.mk Zpz_sc00619.1.g00100.1.am.mk Zpz_sc00194.1.g00100.1.sm.mkhc Zpz_sc03455.1.g00060.1.am.mk Zpz_sc01591.1.g00130.1.sm.mkhc Zpz_sc00503.1.g00020.1.sm.mkhc Zpz_sc00856.1.g00090.1.sm.mkhc Zpz_sc00236.1.g00120.1.am.mkhc
Zpz_sc00110.1.g00270.1.sm.mk Zpz_sc01296.1.g00240.1.es.mkhc Zpz_sc00395.1.g00410.1.es.mkhc Zpz_sc00896.1.g00040.1.am.mk Zpz_sc01458.1.g00110.1.am.mk Zpz_sc01269.1.g00120.1.sm.mkhc Zpz_sc00024.1.g00440.1.sm.mkhc Zpz_sc00130.1.g00620.1.am.mk Zpz_sc02843.1.g00060.1.am.mk Zpz_sc00017.1.g00650.1.am.mkhc Zpz_sc00148.1.g00550.1.sm.mkhc Zpz_sc00034.1.g00720.1.am.mk Zpz_sc00380.1.g00160.1.es.mkhc Zpz_sc04739.1.g00030.1.sm.mkhc Zpz_sc00104.1.g00070.1.am.mk Zpz_sc02619.1.g00070.1.sm.mkhc Zpz_sc01936.1.g00050.1.am.mkhc Zpz_sc00048.1.g00320.1.am.mkhc Zpz_sc01584.1.g00110.1.sm.mkhc Zpz_sc03711.1.g00080.1.am.mk Zpz_sc00095.1.g00420.1.am.mk Zpz_sc00062.1.g00070.1.sm.mkhc Zpz_sc01272.1.g00090.1.sm.mkhc Zpz_sc02873.1.g00040.1.am.mk Zpz_sc00179.1.g00140.1.sm.mkhc
Zpz_sc01264.1.g00170.1.sm.mk Zpz_sc01416.1.g00130.1.am.mk Zpz_sc03404.1.g00020.1.am.mk Zpz_sc00430.1.g00060.1.am.mk Zpz_sc00313.1.g00180.1.sm.mk Zpz_sc02135.1.g00020.1.sm.mk Zpz_sc00568.1.g00030.1.sm.mk Zpz_sc00793.1.g00030.1.am.mk Zpz_sc01605.1.g00090.1.am.mkhc Zpz_sc01491.1.g00100.1.sm.mk Zpz_sc00088.1.g00340.1.sm.mkhc Zpz_sc00635.1.g00260.1.am.mk Zpz_sc00039.1.g00060.1.sm.mk Zpz_sc03364.1.g00010.1.sm.mkhc Zpz_sc00127.1.g00050.1.sm.mkhc Zpz_sc01292.1.g00130.1.sm.mk Zpz_sc01894.1.g00040.1.am.mk Zpz_sc00024.1.g00710.1.am.mk Zpz_sc00636.1.g00310.1.sm.mk Zpz_sc01074.1.g00050.1.sm.mk Zpz_sc06000.1.g00010.1.am.mk Zpz_sc00854.1.g00340.1.am.mk Zpz_sc00125.1.g00040.1.am.mk Zpz_sc04301.1.g00040.1.sm.mk Zpz_sc01612.1.g00130.1.sm.mk
Zpz_sc01923.1.g00100.1.am.mk Zpz_sc00780.1.g00030.1.am.mk Zpz_sc00055.1.g00820.1.am.mk Zpz_sc01543.1.g00040.1.am.mk Zpz_sc02664.1.g00020.1.sm.mk Zpz_sc00411.1.g00170.1.am.mk Zpz_sc06823.1.g00010.1.am.mk Zpz_sc00029.1.g00400.1.sm.mkhc Zpz_sc01390.1.g00010.1.am.mk Zpz_sc00031.1.g00720.1.am.mkhc Zpz_sc00090.1.g00530.1.am.mk Zpz_sc00053.1.g00560.1.sm.mkhc Zpz_sc00146.1.g00490.1.am.mkhc Zpz_sc00288.1.g00020.1.sm.mk Zpz_sc00695.1.g00190.1.am.mk Zpz_sc00358.1.g00430.1.sm.mkhc Zpz_sc02908.1.g00060.1.am.mk Zpz_sc01752.1.g00090.1.sm.mk Zpz_sc00010.1.g00460.1.sm.mkhc Zpz_sc00808.1.g00020.1.sm.mk Zpz_sc01256.1.g00090.1.sm.mkhc Zpz_sc00746.1.g00210.1.sm.mkhc Zpz_sc03867.1.g00050.1.sm.mk Zpz_sc05528.1.g00020.1.am.mk Zpz_sc01827.1.g00060.1.am.mkhc
Zpz_sc03659.1.g00010.1.am.mk Zpz_sc00628.1.g00070.1.am.mk Zpz_sc02699.1.g00020.1.sm.mk Zpz_sc00007.1.g00440.1.am.mk Zpz_sc00278.1.g00310.1.am.mkhc Zpz_sc01094.1.g00040.1.sm.mk Zpz_sc02867.1.g00050.1.sm.mk Zpz_sc01054.1.g00010.1.am.mk Zpz_sc00226.1.g00140.1.sm.mk Zpz_sc02741.1.g00030.1.am.mk Zpz_sc01210.1.g00150.1.sm.mkhc Zpz_sc03453.1.g00020.1.sm.mkhc Zpz_sc03655.1.g00020.1.sm.mkhc Zpz_sc00132.1.g00590.1.am.mk Zpz_sc02214.1.g00030.1.sm.mk Zpz_sc00310.1.g00110.1.es.mkhc Zpz_sc00792.1.g00100.1.es.mkhc Zpz_sc00336.1.g00280.1.sm.mkhc Zpz_sc00485.1.g00090.1.sm.mk Zpz_sc00002.1.g01720.1.sm.mkhc Zpz_sc01614.1.g00030.1.sm.mk Zpz_sc00342.1.g00030.1.sm.mk Zpz_sc01067.1.g00220.1.sm.mkhc Zpz_sc00811.1.g00220.1.sm.mkhc Zpz_sc01533.1.g00070.1.am.mk
Zpz_sc02285.1.g00020.1.sm.mkhc Zpz_sc01737.1.g00070.1.sm.mkhc Zpz_sc00033.1.g00240.1.sm.mk Zpz_sc00486.1.g00330.1.sm.mkhc Zpz_sc03783.1.g00010.1.sm.mk Zpz_sc00088.1.g00380.1.am.mk Zpz_sc00407.1.g00060.1.am.mk Zpz_sc01284.1.g00100.1.am.mk Zpz_sc01296.1.g00170.1.sm.mk Zpz_sc04399.1.g00010.1.sm.mk Zpz_sc00007.1.g00720.1.am.mk Zpz_sc00897.1.g00050.1.sm.mkhc Zpz_sc02110.1.g00140.1.am.mk Zpz_sc00583.1.g00030.1.sm.mk Zpz_sc02155.1.g00020.1.sm.mkhc Zpz_sc00629.1.g00100.1.am.mk Zpz_sc05924.1.g00010.1.sm.mk Zpz_sc03217.1.g00010.1.am.mk Zpz_sc00002.1.g01780.1.sm.mk Zpz_sc00774.1.g00160.1.sm.mkhc Zpz_sc00360.1.g00150.1.sm.mk Zpz_sc01264.1.g00040.1.sm.mkhc Zpz_sc03243.1.g00030.1.am.mkhc Zpz_sc00012.1.g00800.1.am.mk Zpz_sc00764.1.g00240.1.am.mk
Zpz_sc00654.1.g00080.1.sm.mk Zpz_sc00141.1.g00080.1.sm.mkhc Zpz_sc00028.1.g00010.1.sm.mk Zpz_sc05183.1.g00010.1.am.mk Zpz_sc00392.1.g00240.1.am.mk Zpz_sc02193.1.g00010.1.am.mk Zpz_sc02996.1.g00010.1.am.mk Zpz_sc01864.1.g00070.1.am.mk Zpz_sc01092.1.g00130.1.sm.mk Zpz_sc00986.1.g00210.1.sm.mkhc Zpz_sc00796.1.g00160.1.am.mk Zpz_sc02106.1.g00120.1.sm.mkhc Zpz_sc00693.1.g00080.1.sm.mkhc Zpz_sc00055.1.g00690.1.sm.mk Zpz_sc01677.1.g00040.1.sm.mk Zpz_sc01334.1.g00020.1.am.mk Zpz_sc01745.1.g00120.1.sm.mkhc Zpz_sc00737.1.g00050.1.am.mk Zpz_sc00266.1.g00140.1.sm.mk Zpz_sc00390.1.g00190.1.sm.mkhc Zpz_sc01421.1.g00200.1.am.mk Zpz_sc04014.1.g00040.1.sm.mkhc Zpz_sc00096.1.g00400.1.sm.mk Zpz_sc05340.1.g00010.1.am.mk Zpz_sc00636.1.g00250.1.sm.mkhc
Zpz_sc00782.1.g00050.1.sm.mk Zpz_sc00081.1.g00120.1.am.mk Zpz_sc02146.1.g00030.1.sm.mkhc Zpz_sc02732.1.g00040.1.sm.mkhc Zpz_sc02409.1.g00020.1.sm.mk Zpz_sc00034.1.g00010.1.am.mkhc Zpz_sc00304.1.g00370.1.am.mk Zpz_sc00381.1.g00190.1.am.mkhc Zpz_sc01569.1.g00030.1.am.mk Zpz_sc00235.1.g00070.1.sm.mk Zpz_sc00343.1.g00030.1.am.mk Zpz_sc01977.1.g00150.1.am.mk Zpz_sc00012.1.g00840.1.sm.mkhc Zpz_sc00777.1.g00120.1.am.mkhc Zpz_sc03994.1.g00010.1.sm.mk Zpz_sc01882.1.g00020.1.sm.mkhc Zpz_sc01509.1.g00150.1.am.mkhc Zpz_sc02840.1.g00020.1.am.mkhc Zpz_sc00595.1.g00200.1.sm.mkhc Zpz_sc02863.1.g00090.1.am.mk Zpz_sc00657.1.g00370.1.sm.mkhc Zpz_sc05325.1.g00010.1.sm.mkhc Zpz_sc00028.1.g00050.1.sm.mk Zpz_sc02558.1.g00060.1.sm.mk Zpz_sc01296.1.g00260.1.sm.mkhc
Zpz_sc00036.1.g00290.1.sm.mkhc Zpz_sc01430.1.g00090.1.am.mk Zpz_sc00614.1.g00010.1.am.mk Zpz_sc01567.1.g00060.1.sm.mk Zpz_sc00553.1.g00320.1.sm.mk Zpz_sc00006.1.g00090.1.sm.mk Zpz_sc01658.1.g00050.1.am.mk Zpz_sc00657.1.g00350.1.sm.mkhc Zpz_sc00782.1.g00210.1.sm.mkhc Zpz_sc00627.1.g00020.1.am.mk Zpz_sc00269.1.g00250.1.am.mkhc Zpz_sc03117.1.g00060.1.sm.mk Zpz_sc02349.1.g00100.1.sm.mk Zpz_sc01422.1.g00190.1.sm.mkhc Zpz_sc00086.1.g00710.1.am.mk Zpz_sc00091.1.g00610.1.am.mk Zpz_sc00023.1.g00110.1.am.mk Zpz_sc00079.1.g00230.1.sm.mk Zpz_sc00251.1.g00110.1.am.mkhc Zpz_sc02869.1.g00030.1.am.mkhc Zpz_sc00680.1.g00080.1.am.mk Zpz_sc00576.1.g00170.1.sm.mk Zpz_sc01770.1.g00100.1.sm.mk Zpz_sc00097.1.g00480.1.sm.mk Zpz_sc00228.1.g00290.1.am.mk
Zpz_sc00947.1.g00200.1.sm.mk Zpz_sc00413.1.g00090.1.am.mk Zpz_sc03475.1.g00020.1.sm.mkhc Zpz_sc00372.1.g00070.1.am.mkhc Zpz_sc02778.1.g00050.1.sm.mkhc Zpz_sc02593.1.g00130.1.sm.mk Zpz_sc00003.1.g00330.1.sm.mk Zpz_sc00084.1.g00010.1.am.mk Zpz_sc01701.1.g00140.1.am.mk Zpz_sc00027.1.g00870.1.am.mk Zpz_sc00780.1.g00250.1.sm.mk Zpz_sc00397.1.g00200.1.sm.mkhc Zpz_sc01948.1.g00100.1.sm.mkhc Zpz_sc01277.1.g00010.1.am.mk Zpz_sc00039.1.g00070.1.sm.mkhc Zpz_sc00964.1.g00050.1.sm.mkhc Zpz_sc02317.1.g00010.1.sm.mkhc Zpz_sc00813.1.g00050.1.am.mk Zpz_sc02720.1.g00010.1.am.mk Zpz_sc00168.1.g00580.1.am.mk Zpz_sc03477.1.g00050.1.es.mkhc Zpz_sc00133.1.g00030.1.sm.mk Zpz_sc00564.1.g00190.1.sm.mkhc Zpz_sc00384.1.g00200.1.sm.mkhc Zpz_sc01253.1.g00070.1.sm.mk
Zpz_sc02941.1.g00040.1.sm.mkhc Zpz_sc00097.1.g00060.1.sm.mk Zpz_sc00760.1.g00030.1.am.mk Zpz_sc00424.1.g00140.1.am.mk Zpz_sc01068.1.g00010.1.am.mkhc Zpz_sc01039.1.g00070.1.sm.mkhc Zpz_sc00010.1.g00350.1.am.mk Zpz_sc06225.1.g00010.1.am.mk Zpz_sc00097.1.g00550.1.sm.mkhc Zpz_sc05075.1.g00020.1.am.mk Zpz_sc00785.1.g00210.1.am.mk Zpz_sc05684.1.g00030.1.sm.mkhc Zpz_sc00385.1.g00570.1.sm.mk Zpz_sc03148.1.g00040.1.am.mk Zpz_sc05811.1.g00010.1.am.mk Zpz_sc03118.1.g00100.1.sm.mkhc Zpz_sc00029.1.g00870.1.am.mk Zpz_sc03187.1.g00010.1.sm.mkhc Zpz_sc02783.1.g00020.1.am.mk Zpz_sc00391.1.g00360.1.sm.mkhc Zpz_sc02868.1.g00030.1.sm.mk Zpz_sc02294.1.g00020.1.am.mk Zpz_sc00761.1.g00200.1.am.mk Zpz_sc00535.1.g00050.1.am.mk Zpz_sc02075.1.g00190.1.sm.mk
Zpz_sc00286.1.g00510.1.sm.mkhc Zpz_sc00228.1.g00240.1.sm.mk Zpz_sc00423.1.g00020.1.am.mk Zpz_sc02988.1.g00050.1.am.mk Zpz_sc00366.1.g00270.1.sm.mk Zpz_sc00872.1.g00030.1.sm.mk Zpz_sc00314.1.g00420.1.am.mk Zpz_sc02922.1.g00010.1.am.mk Zpz_sc01720.1.g00020.1.am.mkhc Zpz_sc05095.1.g00010.1.am.mk Zpz_sc01903.1.g00070.1.am.mk Zpz_sc00497.1.g00240.1.am.mk Zpz_sc00148.1.g00250.1.am.mkhc Zpz_sc00084.1.g00360.1.sm.mk Zpz_sc05431.1.g00020.1.am.mk Zpz_sc01034.1.g00190.1.am.mk Zpz_sc03307.1.g00050.1.am.mk Zpz_sc07076.1.g00020.1.am.mk Zpz_sc01269.1.g00040.1.sm.mk Zpz_sc00876.1.g00030.1.sm.mk Zpz_sc00157.1.g00290.1.am.mk Zpz_sc03412.1.g00080.1.sm.mk Zpz_sc01463.1.g00060.1.sm.mk Zpz_sc02606.1.g00070.1.sm.mkhc Zpz_sc00206.1.g00450.1.am.mk
Zpz_sc00124.1.g00360.1.sm.mkhc Zpz_sc01433.1.g00100.1.am.mk Zpz_sc02625.1.g00050.1.sm.mkhc Zpz_sc03578.1.g00030.1.sm.mk Zpz_sc00313.1.g00280.1.sm.mkhc Zpz_sc02121.1.g00050.1.am.mk Zpz_sc00916.1.g00220.1.sm.mk Zpz_sc00565.1.g00350.1.am.mk Zpz_sc01400.1.g00090.1.sm.mkhc Zpz_sc00365.1.g00070.1.sm.mkhc Zpz_sc01476.1.g00140.1.am.mk Zpz_sc00008.1.g01310.1.sm.mkhc Zpz_sc01198.1.g00120.1.am.mk Zpz_sc03475.1.g00060.1.am.mkhc Zpz_sc02064.1.g00020.1.am.mk Zpz_sc00623.1.g00150.1.am.mk Zpz_sc00701.1.g00070.1.sm.mkhc Zpz_sc01289.1.g00120.1.sm.mk Zpz_sc00016.1.g01360.1.am.mk Zpz_sc00027.1.g00080.1.sm.mkhc Zpz_sc01987.1.g00050.1.am.mk Zpz_sc02452.1.g00110.1.am.mk Zpz_sc03056.1.g00090.1.sm.mk Zpz_sc00211.1.g00150.1.sm.mkhc Zpz_sc02576.1.g00050.1.sm.mk
Zpz_sc00535.1.g00040.1.sm.mkhc Zpz_sc09710.1.g00010.1.am.mk Zpz_sc00364.1.g00100.1.am.mk Zpz_sc01528.1.g00140.1.sm.mkhc Zpz_sc00926.1.g00090.1.am.mk Zpz_sc00040.1.g00470.1.sm.mk Zpz_sc00146.1.g00510.1.am.mkhc Zpz_sc01047.1.g00200.1.am.mk Zpz_sc00615.1.g00070.1.sm.mk Zpz_sc00070.1.g00230.1.am.mkhc Zpz_sc01975.1.g00050.1.sm.mk Zpz_sc02628.1.g00070.1.am.mk Zpz_sc00855.1.g00100.1.sm.mk Zpz_sc02370.1.g00090.1.am.mk Zpz_sc01998.1.g00030.1.sm.mk Zpz_sc00166.1.g00410.1.am.mk Zpz_sc01790.1.g00040.1.am.mk Zpz_sc00814.1.g00130.1.sm.mkhc Zpz_sc01017.1.g00170.1.sm.mkhc Zpz_sc03114.1.g00010.1.am.mk Zpz_sc00804.1.g00220.1.am.mk Zpz_sc01045.1.g00210.1.sm.mkhc Zpz_sc00084.1.g00030.1.sm.mk Zpz_sc02409.1.g00040.1.sm.mk Zpz_sc01003.1.g00110.1.sm.mkhc
Zpz_sc03582.1.g00030.1.am.mk Zpz_sc03491.1.g00070.1.sm.mkhc Zpz_sc00020.1.g00970.1.sm.mkhc Zpz_sc00123.1.g00170.1.am.mkhc Zpz_sc02398.1.g00020.1.am.mk Zpz_sc00532.1.g00280.1.sm.mkhc Zpz_sc01170.1.g00090.1.am.mk Zpz_sc03246.1.g00090.1.am.mk Zpz_sc00131.1.g00160.1.sm.mk Zpz_sc00045.1.g00520.1.sm.mkhc Zpz_sc03244.1.g00070.1.am.mk Zpz_sc03852.1.g00050.1.am.mk Zpz_sc00130.1.g00380.1.sm.mkhc Zpz_sc03612.1.g00060.1.sm.mkhc Zpz_sc00030.1.g00090.1.sm.mk Zpz_sc00310.1.g00210.1.am.mk Zpz_sc01056.1.g00180.1.sm.mkhc Zpz_sc02054.1.g00050.1.sm.mk Zpz_sc00550.1.g00080.1.am.mk Zpz_sc01579.1.g00160.1.sm.mkhc Zpz_sc01653.1.g00090.1.sm.mk Zpz_sc01458.1.g00140.1.am.mkhc Zpz_sc00169.1.g00530.1.sm.mkhc Zpz_sc00330.1.g00180.1.sm.mk Zpz_sc01172.1.g00210.1.am.mk
Zpz_sc03968.1.g00060.1.sm.mk Zpz_sc00109.1.g00270.1.sm.mk Zpz_sc00225.1.g00260.1.sm.mkhc Zpz_sc01793.1.g00060.1.sm.mkhc Zpz_sc02826.1.g00070.1.sm.mk Zpz_sc02049.1.g00010.1.sm.mk Zpz_sc00851.1.g00220.1.sm.mkhc Zpz_sc00245.1.g00040.1.sm.mkhc Zpz_sc00521.1.g00430.1.sm.mk Zpz_sc00772.1.g00150.1.sm.mkhc Zpz_sc00530.1.g00270.1.am.mkhc Zpz_sc03304.1.g00040.1.am.mk Zpz_sc04188.1.g00030.1.am.mk Zpz_sc00124.1.g00600.1.sm.mk Zpz_sc00029.1.g00540.1.am.mk Zpz_sc00676.1.g00050.1.am.mk Zpz_sc00526.1.g00240.1.am.mk Zpz_sc00017.1.g01070.1.sm.mkhc Zpz_sc00900.1.g00280.1.am.mkhc Zpz_sc01330.1.g00120.1.am.mk Zpz_sc00181.1.g00590.1.sm.mk Zpz_sc00001.1.g01030.1.sm.mk Zpz_sc01498.1.g00040.1.sm.mk Zpz_sc02670.1.g00080.1.sm.mkhc Zpz_sc01894.1.g00050.1.am.mk
Zpz_sc00187.1.g00650.1.am.mk Zpz_sc00029.1.g00110.1.am.mk Zpz_sc00220.1.g00050.1.sm.mkhc Zpz_sc01291.1.g00130.1.sm.mk Zpz_sc00243.1.g00470.1.am.mk Zpz_sc03527.1.g00020.1.sm.mk Zpz_sc01645.1.g00010.1.am.mk Zpz_sc00697.1.g00390.1.sm.mk Zpz_sc00164.1.g00100.1.sm.mkhc Zpz_sc00793.1.g00020.1.sm.mk Zpz_sc00085.1.g00120.1.am.mk Zpz_sc01458.1.g00060.1.am.mk Zpz_sc10836.1.g00010.1.sm.mk Zpz_sc00359.1.g00110.1.am.mk Zpz_sc00431.1.g00050.1.am.mk Zpz_sc00246.1.g00430.1.sm.mkhc Zpz_sc01066.1.g00030.1.sm.mkhc Zpz_sc00142.1.g00270.1.am.mk Zpz_sc00058.1.g00730.1.am.mk Zpz_sc00463.1.g00110.1.am.mk Zpz_sc00084.1.g00440.1.am.mk Zpz_sc05161.1.g00010.1.am.mk Zpz_sc00365.1.g00160.1.sm.mkhc Zpz_sc01405.1.g00030.1.am.mk Zpz_sc00241.1.g00340.1.am.mk
Zpz_sc02770.1.g00090.1.am.mk Zpz_sc11204.1.g00010.1.am.mk Zpz_sc00077.1.g00540.1.sm.mkhc Zpz_sc00017.1.g01120.1.am.mkhc Zpz_sc00341.1.g00360.1.sm.mkhc Zpz_sc01216.1.g00160.1.sm.mk Zpz_sc00264.1.g00260.1.sm.mkhc Zpz_sc00468.1.g00130.1.am.mkhc Zpz_sc01292.1.g00100.1.am.mk Zpz_sc00032.1.g00190.1.sm.mk Zpz_sc00603.1.g00130.1.am.mk Zpz_sc00036.1.g01110.1.sm.mk Zpz_sc00579.1.g00110.1.sm.mk Zpz_sc03259.1.g00070.1.sm.mkhc Zpz_sc00521.1.g00280.1.sm.mkhc Zpz_sc01192.1.g00060.1.am.mk Zpz_sc01316.1.g00040.1.sm.mk Zpz_sc00087.1.g00230.1.sm.mk Zpz_sc01645.1.g00070.1.sm.mk Zpz_sc00481.1.g00120.1.am.mk Zpz_sc00950.1.g00200.1.sm.mk Zpz_sc01336.1.g00130.1.sm.mkhc Zpz_sc03997.1.g00050.1.am.mk Zpz_sc02227.1.g00080.1.sm.mkhc Zpz_sc01736.1.g00110.1.sm.mk
Zpz_sc01671.1.g00120.1.sm.mkhc Zpz_sc03545.1.g00070.1.am.mk Zpz_sc00111.1.g00250.1.sm.mkhc Zpz_sc01479.1.g00120.1.sm.mkhc Zpz_sc00565.1.g00110.1.am.mk Zpz_sc01154.1.g00190.1.am.mk Zpz_sc01734.1.g00040.1.am.mkhc Zpz_sc06508.1.g00010.1.am.mk Zpz_sc00495.1.g00120.1.es.mkhc Zpz_sc03309.1.g00020.1.sm.mk Zpz_sc00539.1.g00060.1.am.mk Zpz_sc02102.1.g00160.1.sm.mk Zpz_sc00321.1.g00170.1.am.mk Zpz_sc03873.1.g00030.1.sm.mkhc Zpz_sc03241.1.g00010.1.am.mk Zpz_sc00696.1.g00020.1.sm.mkhc Zpz_sc01467.1.g00090.1.sm.mk Zpz_sc00009.1.g00340.1.am.mk Zpz_sc00465.1.g00210.1.sm.mkhc Zpz_sc03939.1.g00030.1.am.mk Zpz_sc00062.1.g00210.1.sm.mkhc Zpz_sc01089.1.g00200.1.am.mk Zpz_sc03305.1.g00060.1.am.mk Zpz_sc00253.1.g00300.1.am.mk Zpz_sc00032.1.g00240.1.am.mk
Zpz_sc02487.1.g00030.1.am.mk Zpz_sc03307.1.g00040.1.sm.mk Zpz_sc00050.1.g00060.1.sm.mkhc Zpz_sc00360.1.g00240.1.sm.mk Zpz_sc00013.1.g01030.1.sm.mk Zpz_sc01294.1.g00020.1.sm.mk Zpz_sc01556.1.g00120.1.sm.mkhc Zpz_sc01598.1.g00040.1.am.mk Zpz_sc01528.1.g00150.1.sm.mkhc Zpz_sc00021.1.g00610.1.am.mk Zpz_sc01225.1.g00030.1.sm.mk Zpz_sc01354.1.g00060.1.sm.mkhc Zpz_sc00419.1.g00150.1.sm.mkhc Zpz_sc01009.1.g00020.1.am.mk Zpz_sc00770.1.g00010.1.am.mk Zpz_sc00892.1.g00090.1.sm.mkhc Zpz_sc00188.1.g00250.1.am.mk Zpz_sc00168.1.g00470.1.sm.mkhc Zpz_sc00140.1.g00490.1.am.mkhc Zpz_sc00044.1.g00060.1.sm.mkhc Zpz_sc00419.1.g00190.1.sm.mkhc Zpz_sc03998.1.g00010.1.am.mk Zpz_sc01318.1.g00130.1.sm.mk Zpz_sc00382.1.g00110.1.sm.mkhc Zpz_sc00462.1.g00050.1.sm.mkhc
Zpz_sc00140.1.g00090.1.am.mk Zpz_sc00185.1.g00130.1.am.mk Zpz_sc00130.1.g00600.1.sm.mkhc Zpz_sc03808.1.g00030.1.am.mk Zpz_sc02709.1.g00010.1.am.mk Zpz_sc01158.1.g00200.1.sm.mk Zpz_sc00665.1.g00300.1.sm.mkhc Zpz_sc00356.1.g00120.1.am.mk Zpz_sc00250.1.g00120.1.am.mk Zpz_sc03126.1.g00020.1.sm.mk Zpz_sc00126.1.g00200.1.am.mk Zpz_sc00559.1.g00150.1.am.mk Zpz_sc00817.1.g00010.1.am.mk Zpz_sc00391.1.g00350.1.sm.mkhc Zpz_sc01129.1.g00110.1.am.mk Zpz_sc01324.1.g00160.1.am.mk Zpz_sc00673.1.g00050.1.am.mk Zpz_sc02416.1.g00130.1.sm.mk Zpz_sc00896.1.g00200.1.sm.mk Zpz_sc00140.1.g00500.1.am.mk Zpz_sc00603.1.g00060.1.sm.mk Zpz_sc00834.1.g00130.1.am.mk Zpz_sc00591.1.g00050.1.sm.mkhc Zpz_sc00315.1.g00050.1.sm.mkhc Zpz_sc03089.1.g00040.1.am.mk
Zpz_sc04195.1.g00020.1.am.mk Zpz_sc01201.1.g00140.1.sm.mk Zpz_sc01454.1.g00090.1.sm.mkhc Zpz_sc01028.1.g00160.1.sm.mkhc Zpz_sc01194.1.g00010.1.sm.mkhc Zpz_sc00930.1.g00160.1.am.mk Zpz_sc01658.1.g00120.1.sm.mkhc Zpz_sc00239.1.g00380.1.sm.mkhc Zpz_sc00050.1.g00190.1.am.mk Zpz_sc02898.1.g00050.1.am.mk Zpz_sc00276.1.g00290.1.am.mk Zpz_sc00072.1.g00520.1.sm.mk Zpz_sc00237.1.g00610.1.am.mk Zpz_sc00666.1.g00130.1.am.mkhc Zpz_sc02724.1.g00060.1.sm.mkhc Zpz_sc04861.1.g00010.1.am.mkhc Zpz_sc00839.1.g00020.1.sm.mkhc Zpz_sc00773.1.g00090.1.am.mk Zpz_sc00418.1.g00260.1.sm.mkhc Zpz_sc00916.1.g00280.1.sm.mkhc Zpz_sc00017.1.g00230.1.sm.mkhc Zpz_sc00843.1.g00110.1.sm.mkhc Zpz_sc02440.1.g00120.1.sm.mkhc Zpz_sc01008.1.g00120.1.am.mk Zpz_sc01809.1.g00150.1.sm.mk
Zpz_sc00003.1.g01010.1.am.mk Zpz_sc00856.1.g00320.1.am.mk Zpz_sc04818.1.g00010.1.am.mkhc Zpz_sc00729.1.g00010.1.sm.mk Zpz_sc00356.1.g00070.1.am.mk Zpz_sc01662.1.g00100.1.sm.mk Zpz_sc03258.1.g00050.1.sm.mkhc Zpz_sc00170.1.g00040.1.am.mk Zpz_sc00013.1.g01010.1.sm.mk Zpz_sc00117.1.g00640.1.sm.mkhc Zpz_sc01713.1.g00110.1.am.mk Zpz_sc04142.1.g00020.1.am.mk Zpz_sc00714.1.g00220.1.sm.mkhc Zpz_sc00549.1.g00110.1.am.mk Zpz_sc00017.1.g01500.1.sm.mkhc Zpz_sc00080.1.g00130.1.am.mkhc Zpz_sc00591.1.g00090.1.es.mkhc Zpz_sc02470.1.g00060.1.am.mkhc Zpz_sc00056.1.g00170.1.sm.mk Zpz_sc00268.1.g00400.1.am.mk Zpz_sc03610.1.g00040.1.sm.mk Zpz_sc00125.1.g00210.1.am.mk Zpz_sc00607.1.g00240.1.am.mkhc Zpz_sc01820.1.g00020.1.sm.mk Zpz_sc00559.1.g00300.1.am.mk
Zpz_sc00013.1.g00280.1.sm.mkhc Zpz_sc00890.1.g00060.1.am.mk Zpz_sc02240.1.g00110.1.sm.mk Zpz_sc01717.1.g00060.1.am.mk Zpz_sc01606.1.g00010.1.sm.mkhc Zpz_sc01855.1.g00140.1.sm.mk Zpz_sc01700.1.g00040.1.am.mk Zpz_sc03845.1.g00060.1.am.mk Zpz_sc03998.1.g00050.1.am.mk Zpz_sc01062.1.g00060.1.am.mk Zpz_sc00661.1.g00390.1.sm.mkhc Zpz_sc00282.1.g00190.1.sm.mk Zpz_sc01260.1.g00080.1.sm.mk Zpz_sc00761.1.g00180.1.am.mk Zpz_sc02792.1.g00050.1.sm.mkhc Zpz_sc00253.1.g00130.1.am.mk Zpz_sc04165.1.g00030.1.sm.mk Zpz_sc01441.1.g00060.1.sm.mk Zpz_sc00944.1.g00030.1.am.mk Zpz_sc00234.1.g00370.1.sm.mk Zpz_sc00031.1.g00370.1.sm.mkhc Zpz_sc04033.1.g00020.1.am.mk Zpz_sc01128.1.g00240.1.am.mk Zpz_sc01088.1.g00080.1.am.mk Zpz_sc03923.1.g00040.1.am.mkhc
Zpz_sc00001.1.g01910.1.sm.mkhc Zpz_sc00645.1.g00130.1.am.mk Zpz_sc02284.1.g00010.1.sm.mkhc Zpz_sc00809.1.g00020.1.am.mk Zpz_sc00615.1.g00130.1.am.mk Zpz_sc00780.1.g00020.1.am.mk Zpz_sc03671.1.g00020.1.am.mk Zpz_sc01764.1.g00030.1.sm.mk Zpz_sc00561.1.g00180.1.sm.mkhc Zpz_sc04059.1.g00020.1.sm.mk Zpz_sc03794.1.g00010.1.sm.mkhc Zpz_sc00381.1.g00330.1.sm.mk Zpz_sc02359.1.g00100.1.sm.mkhc Zpz_sc08305.1.g00010.1.am.mk Zpz_sc01713.1.g00030.1.am.mk Zpz_sc00438.1.g00160.1.sm.mkhc Zpz_sc00438.1.g00260.1.es.mkhc Zpz_sc04202.1.g00040.1.am.mk Zpz_sc04328.1.g00010.1.am.mk Zpz_sc00410.1.g00280.1.sm.mkhc Zpz_sc00663.1.g00150.1.am.mk Zpz_sc00628.1.g00180.1.sm.mk Zpz_sc01109.1.g00140.1.am.mkhc Zpz_sc02156.1.g00140.1.sm.mk Zpz_sc04369.1.g00020.1.am.mk
Zpz_sc00171.1.g00380.1.am.mk Zpz_sc00966.1.g00020.1.am.mk Zpz_sc00308.1.g00010.1.am.mk Zpz_sc02398.1.g00010.1.am.mk Zpz_sc00013.1.g01160.1.sm.mkhc Zpz_sc00719.1.g00060.1.sm.mkhc Zpz_sc00396.1.g00060.1.sm.mk Zpz_sc01139.1.g00030.1.am.mk Zpz_sc03459.1.g00020.1.sm.mkhc Zpz_sc01951.1.g00090.1.sm.mk Zpz_sc00531.1.g00040.1.am.mk Zpz_sc00555.1.g00090.1.sm.mkhc Zpz_sc00588.1.g00370.1.sm.mkhc Zpz_sc03498.1.g00020.1.am.mk Zpz_sc00381.1.g00310.1.am.mk Zpz_sc02010.1.g00040.1.am.mk Zpz_sc02589.1.g00030.1.am.mk Zpz_sc02717.1.g00040.1.am.mk Zpz_sc02924.1.g00090.1.am.mk Zpz_sc00091.1.g00380.1.am.mk Zpz_sc00363.1.g00060.1.sm.mkhc Zpz_sc00279.1.g00390.1.am.mk Zpz_sc02588.1.g00070.1.sm.mkhc Zpz_sc00844.1.g00150.1.sm.mkhc Zpz_sc00045.1.g00420.1.sm.mkhc
Zpz_sc00032.1.g00440.1.sm.mk Zpz_sc01489.1.g00070.1.am.mk Zpz_sc00569.1.g00370.1.es.mkhc Zpz_sc00115.1.g00520.1.am.mk Zpz_sc00002.1.g01710.1.am.mk Zpz_sc05115.1.g00020.1.sm.mkhc Zpz_sc00036.1.g00600.1.sm.mk Zpz_sc02310.1.g00030.1.am.mk Zpz_sc00544.1.g00180.1.am.mk Zpz_sc02592.1.g00090.1.am.mkhc Zpz_sc00485.1.g00010.1.am.mk Zpz_sc03663.1.g00010.1.am.mk Zpz_sc01149.1.g00100.1.am.mk Zpz_sc00435.1.g00060.1.am.mk Zpz_sc00794.1.g00220.1.sm.mkhc Zpz_sc00645.1.g00070.1.sm.mk Zpz_sc02121.1.g00090.1.am.mk Zpz_sc00691.1.g00080.1.am.mk Zpz_sc00190.1.g00020.1.sm.mk Zpz_sc01576.1.g00140.1.sm.mkhc Zpz_sc00897.1.g00110.1.sm.mkhc Zpz_sc00915.1.g00230.1.sm.mkhc Zpz_sc00563.1.g00170.1.am.mk Zpz_sc03484.1.g00040.1.sm.mk Zpz_sc01002.1.g00090.1.sm.mkhc
Zpz_sc02459.1.g00040.1.am.mk Zpz_sc02542.1.g00020.1.sm.mk Zpz_sc01432.1.g00010.1.sm.mk Zpz_sc03730.1.g00040.1.sm.mkhc Zpz_sc00461.1.g00240.1.am.mk Zpz_sc01411.1.g00210.1.am.mk Zpz_sc01433.1.g00050.1.am.mk Zpz_sc01653.1.g00080.1.am.mk Zpz_sc02764.1.g00030.1.am.mk Zpz_sc01907.1.g00030.1.am.mkhc Zpz_sc00651.1.g00130.1.am.mk Zpz_sc01536.1.g00080.1.sm.mkhc Zpz_sc03384.1.g00010.1.am.mk Zpz_sc02916.1.g00020.1.am.mk Zpz_sc02908.1.g00020.1.sm.mkhc Zpz_sc01694.1.g00020.1.sm.mkhc Zpz_sc04070.1.g00020.1.sm.mk Zpz_sc00238.1.g00370.1.sm.mkhc Zpz_sc00912.1.g00260.1.sm.mk Zpz_sc02243.1.g00040.1.am.mkhc Zpz_sc01618.1.g00120.1.am.mk Zpz_sc00126.1.g00180.1.am.mk Zpz_sc02210.1.g00090.1.sm.mkhc Zpz_sc00003.1.g00670.1.sm.mkhc Zpz_sc00727.1.g00140.1.am.mk
Zpz_sc01871.1.g00020.1.sm.mk Zpz_sc01055.1.g00250.1.am.mk Zpz_sc01772.1.g00030.1.sm.mk Zpz_sc02195.1.g00120.1.am.mk Zpz_sc06241.1.g00030.1.sm.mk Zpz_sc00174.1.g00330.1.sm.mkhc Zpz_sc04048.1.g00020.1.am.mk Zpz_sc02491.1.g00090.1.sm.mk Zpz_sc02425.1.g00020.1.sm.mk Zpz_sc01231.1.g00050.1.sm.mk Zpz_sc00071.1.g00040.1.sm.mkhc Zpz_sc03370.1.g00020.1.am.mk Zpz_sc00026.1.g00880.1.am.mk Zpz_sc00239.1.g00020.1.sm.mk Zpz_sc07072.1.g00020.1.sm.mkhc Zpz_sc01134.1.g00200.1.sm.mkhc Zpz_sc00352.1.g00020.1.am.mk Zpz_sc00419.1.g00050.1.sm.mkhc Zpz_sc01310.1.g00170.1.am.mkhc Zpz_sc00015.1.g00390.1.sm.mk Zpz_sc03278.1.g00070.1.sm.mkhc Zpz_sc01243.1.g00010.1.am.mk Zpz_sc00305.1.g00020.1.sm.mkhc Zpz_sc00911.1.g00110.1.sm.mkhc Zpz_sc08624.1.g00010.1.am.mk
Zpz_sc00368.1.g00010.1.am.mk Zpz_sc02842.1.g00010.1.sm.mkhc Zpz_sc00740.1.g00300.1.am.mk Zpz_sc02117.1.g00010.1.am.mk Zpz_sc03627.1.g00020.1.sm.mkhc Zpz_sc01130.1.g00130.1.sm.mkhc Zpz_sc02506.1.g00010.1.am.mk Zpz_sc00703.1.g00030.1.am.mk Zpz_sc01902.1.g00020.1.sm.mkhc Zpz_sc00359.1.g00200.1.sm.mk Zpz_sc04854.1.g00020.1.sm.mkhc Zpz_sc01720.1.g00040.1.sm.mk Zpz_sc00453.1.g00150.1.sm.mkhc Zpz_sc00644.1.g00130.1.am.mkhc Zpz_sc00148.1.g00380.1.sm.mkhc Zpz_sc02285.1.g00100.1.sm.mk Zpz_sc02571.1.g00030.1.sm.mkhc Zpz_sc03196.1.g00050.1.sm.mkhc Zpz_sc02277.1.g00030.1.sm.mk Zpz_sc00685.1.g00110.1.am.mk Zpz_sc00727.1.g00180.1.sm.mkhc Zpz_sc00077.1.g00650.1.sm.mkhc Zpz_sc03727.1.g00010.1.sm.mkhc Zpz_sc00530.1.g00290.1.am.mk Zpz_sc01497.1.g00020.1.es.mkhc
Zpz_sc00077.1.g00620.1.am.mk Zpz_sc00050.1.g00900.1.sm.mkhc Zpz_sc00224.1.g00200.1.sm.mkhc Zpz_sc02193.1.g00070.1.sm.mkhc Zpz_sc01272.1.g00020.1.am.mk Zpz_sc01689.1.g00140.1.am.mkhc Zpz_sc01960.1.g00010.1.sm.mkhc Zpz_sc00018.1.g00360.1.sm.mkhc Zpz_sc00016.1.g01060.1.sm.mkhc Zpz_sc01147.1.g00170.1.sm.mkhc Zpz_sc03013.1.g00050.1.am.mk Zpz_sc00060.1.g00480.1.sm.mkhc Zpz_sc01376.1.g00030.1.am.mk Zpz_sc01264.1.g00150.1.sm.mk Zpz_sc00522.1.g00340.1.sm.mk Zpz_sc00252.1.g00160.1.sm.mkhc Zpz_sc01788.1.g00010.1.am.mk Zpz_sc00030.1.g00650.1.sm.mk Zpz_sc00699.1.g00210.1.am.mkhc Zpz_sc00792.1.g00050.1.am.mk Zpz_sc00194.1.g00170.1.sm.mkhc Zpz_sc00984.1.g00130.1.am.mk Zpz_sc00011.1.g00580.1.sm.mk Zpz_sc00061.1.g00280.1.am.mk Zpz_sc02147.1.g00030.1.am.mk
Zpz_sc00649.1.g00130.1.sm.mkhc Zpz_sc01111.1.g00050.1.am.mkhc Zpz_sc01662.1.g00160.1.sm.mk Zpz_sc11603.1.g00010.1.sm.mk Zpz_sc00634.1.g00030.1.am.mk Zpz_sc01051.1.g00120.1.am.mk Zpz_sc00800.1.g00320.1.sm.mkhc Zpz_sc02369.1.g00050.1.am.mkhc Zpz_sc04812.1.g00030.1.sm.mkhc Zpz_sc04586.1.g00030.1.am.mkhc Zpz_sc00171.1.g00360.1.sm.mkhc Zpz_sc00452.1.g00290.1.sm.mk Zpz_sc00475.1.g00310.1.am.mk Zpz_sc02604.1.g00030.1.am.mkhc Zpz_sc00559.1.g00240.1.am.mk Zpz_sc00441.1.g00060.1.sm.mkhc Zpz_sc02352.1.g00080.1.sm.mkhc Zpz_sc01273.1.g00030.1.sm.mkhc Zpz_sc00001.1.g02250.1.sm.mk Zpz_sc00351.1.g00040.1.sm.mkhc Zpz_sc02564.1.g00010.1.am.mk Zpz_sc00171.1.g00200.1.sm.mkhc Zpz_sc03246.1.g00040.1.sm.mk Zpz_sc00050.1.g00180.1.am.mkhc Zpz_sc00143.1.g00140.1.sm.mkhc
Zpz_sc01312.1.g00110.1.am.mk Zpz_sc00638.1.g00050.1.sm.mk Zpz_sc02493.1.g00010.1.sm.mk Zpz_sc02722.1.g00050.1.sm.mk Zpz_sc05428.1.g00010.1.am.mk Zpz_sc05709.1.g00010.1.am.mk Zpz_sc05683.1.g00010.1.am.mk Zpz_sc01945.1.g00030.1.sm.mk Zpz_sc02627.1.g00010.1.am.mk Zpz_sc02126.1.g00070.1.sm.mkhc Zpz_sc03810.1.g00030.1.sm.mk Zpz_sc03591.1.g00030.1.sm.mk Zpz_sc01801.1.g00090.1.am.mkhc Zpz_sc02464.1.g00020.1.sm.mk Zpz_sc05258.1.g00020.1.am.mk Zpz_sc03534.1.g00060.1.sm.mk Zpz_sc00081.1.g00210.1.am.mk Zpz_sc00377.1.g00140.1.am.mkhc Zpz_sc00349.1.g00040.1.am.mk Zpz_sc01976.1.g00020.1.am.mkhc Zpz_sc02920.1.g00080.1.sm.mk Zpz_sc00552.1.g00020.1.am.mk Zpz_sc01237.1.g00060.1.sm.mkhc Zpz_sc01019.1.g00120.1.sm.mk Zpz_sc00527.1.g00340.1.sm.mk
Zpz_sc00527.1.g00190.1.sm.mk Zpz_sc00026.1.g01160.1.sm.mkhc Zpz_sc00414.1.g00170.1.am.mkhc Zpz_sc02400.1.g00080.1.sm.mk Zpz_sc00032.1.g00340.1.am.mk Zpz_sc00580.1.g00020.1.am.mk Zpz_sc01610.1.g00020.1.sm.mk Zpz_sc04601.1.g00010.1.sm.mkhc Zpz_sc00281.1.g00340.1.sm.mk Zpz_sc01443.1.g00120.1.sm.mk Zpz_sc00794.1.g00060.1.sm.mkhc Zpz_sc00833.1.g00060.1.am.mk Zpz_sc02372.1.g00030.1.sm.mk Zpz_sc00029.1.g00420.1.sm.mk Zpz_sc01318.1.g00090.1.sm.mk Zpz_sc02183.1.g00060.1.am.mk Zpz_sc00696.1.g00090.1.sm.mk Zpz_sc00553.1.g00160.1.sm.mkhc Zpz_sc01602.1.g00220.1.am.mk Zpz_sc00576.1.g00140.1.sm.mkhc Zpz_sc03074.1.g00050.1.sm.mk Zpz_sc01141.1.g00070.1.sm.mkhc Zpz_sc04913.1.g00010.1.am.mk Zpz_sc00440.1.g00010.1.am.mk Zpz_sc00324.1.g00090.1.am.mk
Zpz_sc03480.1.g00010.1.am.mk Zpz_sc00621.1.g00180.1.sm.mkhc Zpz_sc00008.1.g00020.1.sm.mkhc Zpz_sc00783.1.g00180.1.am.mk Zpz_sc00181.1.g00610.1.sm.mk Zpz_sc00024.1.g00150.1.am.mk Zpz_sc02247.1.g00100.1.sm.mkhc Zpz_sc00483.1.g00380.1.am.mkhc Zpz_sc04150.1.g00060.1.am.mkhc Zpz_sc00103.1.g00540.1.am.mkhc Zpz_sc02677.1.g00060.1.sm.mkhc Zpz_sc02378.1.g00060.1.sm.mkhc Zpz_sc03788.1.g00030.1.am.mk Zpz_sc00714.1.g00160.1.am.mk Zpz_sc00115.1.g00120.1.am.mkhc Zpz_sc00633.1.g00200.1.am.mk Zpz_sc03941.1.g00030.1.sm.mkhc Zpz_sc01709.1.g00120.1.sm.mk Zpz_sc01255.1.g00020.1.sm.mkhc Zpz_sc00384.1.g00030.1.am.mk Zpz_sc05203.1.g00030.1.sm.mk Zpz_sc00879.1.g00020.1.am.mk Zpz_sc00007.1.g01440.1.am.mk Zpz_sc02138.1.g00060.1.sm.mkhc Zpz_sc02457.1.g00060.1.am.mkhc
